Molybdopterin biosynthesis in Okeania hirsuta

Class: Cofactor biosynthesis. Proteins placed by automatic annotation (unreviewed entries).

Member: molybdopterin molybdotransferase (EC 2.10.1.1). Genes: D5R40_04445 (A0A3N6Q119)
  adenylyl-molybdopterin + molybdate = Mo-molybdopterin + AMP + H(+) [RHEA:35047]
Member: GTP 3',8-cyclase (EC 4.1.99.22). Genes: moaA (D5R40_22145, A0A3N6P7W3)
  GTP + AH2 + S-adenosyl-L-methionine = (8S)-3',8-cyclo-7,8-dihydroguanosine 5'-triphosphate + 5'-deoxyadenosine + L-methionine + A + H(+) [RHEA:49576]
Member: cyclic pyranopterin monophosphate synthase (EC 4.6.1.17). Genes: moaC (D5R40_26865, A0A3N6NQN1)
  (8S)-3',8-cyclo-7,8-dihydroguanosine 5'-triphosphate = cyclic pyranopterin phosphate + diphosphate [RHEA:49580]
Other members. Genes: D5R40_35110 (A0A3N6N3V2), moaB (D5R40_28010, A0A3N6PC65), D5R40_23550 (A0A3N6R9M0)
